Clusters of the STRING functional association network
Organism: Acinetobacter guillouiae

Polysaccharide biosynthetic process, and Racemase and epimerase activity, acting on carbohydrates and derivatives: galE, AS4_42420, galU, GCA_000829655_02018, GCA_000829655_02019, GCA_000829655_02020, GCA_000829655_02021, GCA_000829655_02022, GCA_000829655_02023, GCA_000829655_02024, GCA_000829655_02025, GCA_000829655_02026, GCA_000829655_02027, GCA_000829655_02028, GCA_000829655_02029, GCA_000829655_02030, rmlB, galE-2, AS4_06670, ugd
dTDP-rhamnose metabolic process, and Polysaccharide biosynthetic process: GCA_000829655_02018, GCA_000829655_02019, GCA_000829655_02020, GCA_000829655_02021, GCA_000829655_02022, GCA_000829655_02023, GCA_000829655_02024, GCA_000829655_02025, GCA_000829655_02027, GCA_000829655_02029, GCA_000829655_02030, rmlB
dTDP-rhamnose metabolic process, and Lipid A metabolic process: GCA_000829655_02023, GCA_000829655_02024, GCA_000829655_02029, GCA_000829655_02030, rmlB
O-Antigen nucleotide sugar biosynthesis: AS4_42420, galU, galE-2, AS4_06670, ugd
Peptidyl-prolyl cis-trans isomerase, FKBP-type, N-terminal, and Polysaccharide transport: wza, ptp, ptk, fkpA, fklB
Mixed, incl. NodB homology domain, and Glycosyl transferase family 2: AS4_09430, AS4_09440, AS4_09450, AS4_09460, AS4_09470, AS4_09480, AS4_09490
Mixed, incl. Glycosyl transferase, family 25, and Dicarboxylic acid transport: AS4_43360, AS4_43380, AS4_24840, AS4_24830, AS4_24820, dctA, tesB, AS4_39250, tesB-2, AS4_01900, AS4_01880, AS4_32520, AS4_32530, dctA-2, dctA-3, AS4_18630, AS4_06690, AS4_06700, AS4_06710, AS4_06720, AS4_06730, AS4_06740, AS4_06750
Mixed, incl. Glycosyl transferase, family 25, and Nucleotide-diphospho-sugar transferases: AS4_43360, AS4_24840, AS4_24830, AS4_24820, AS4_01900, AS4_01880, AS4_32520, AS4_32530, AS4_18630, AS4_06690, AS4_06700, AS4_06710, AS4_06720, AS4_06730, AS4_06740, AS4_06750
Mixed, incl. Glycosyl transferase, family 25, and Nucleotide-diphospho-sugar transferases: AS4_43360, AS4_32520, AS4_32530, AS4_18630, AS4_06690, AS4_06700, AS4_06710, AS4_06720, AS4_06730, AS4_06740, AS4_06750
Glycosyl transferase, family 25, and Glycosyltransferase sugar-binding region containing DXD motif: AS4_06690, AS4_06700, AS4_06710, AS4_06720, AS4_06730, AS4_06740
Dicarboxylic acid transport, and Acyl-CoA thioesterase: AS4_43380, dctA, tesB, AS4_39250, tesB-2, dctA-2, dctA-3
Protein targeting, and Protein-transporting ATPase activity: secE, ftsY, ffh, secA, secB, secG
Mixed, incl. Predicted metal-dependent hydrolase, and Arabinose-binding domain of AraC transcription regulator, N-term: GCA_000829655_00103, GCA_000829655_00108, AS4_22640, rimI, AS4_35200, AS4_02540, AS4_23310, AS4_23300, AS4_30330, AS4_11560, AS4_24960, AS4_32210, AS4_32220, AS4_32230, AS4_32240, AS4_32280, AS4_29110, AS4_29860, GCA_000829655_01483, AS4_36710, AS4_36700, AS4_36690, AS4_41540, AS4_41550, AS4_42770, AS4_42780, AS4_42790, AS4_19730, alkR, alkM, AS4_20830, AS4_26350, AS4_26340, AS4_37720, AS4_39240, AS4_39960, AS4_40290, acr1, AS4_02000, AS4_01990, AS4_01340, AS4_01100, AS4_01090, GCA_000829655_03205, GCA_000829655_03206, GCA_000829655_03207, AS4_04510, AS4_03850, GCA_000829655_03469, AS4_03840, GCA_000829655_03633, AS4_14300, AS4_14290, AS4_14280, AS4_14260, AS4_06990
Mixed, incl. Predicted metal-dependent hydrolase, and Arabinose-binding domain of AraC transcription regulator, N-term: GCA_000829655_00103, GCA_000829655_00108, AS4_22640, AS4_02540, AS4_30330, AS4_11560, AS4_24960, AS4_32210, AS4_32220, AS4_32230, AS4_32240, AS4_32280, AS4_29110, AS4_29860, GCA_000829655_01483, AS4_36710, AS4_36700, AS4_36690, AS4_41540, AS4_41550, AS4_42770, AS4_42780, AS4_42790, AS4_19730, alkR, alkM, AS4_20830, AS4_26350, AS4_26340, AS4_37720, AS4_39240, AS4_39960, AS4_40290, acr1, AS4_01340, AS4_01100, AS4_01090, GCA_000829655_03205, GCA_000829655_03206, GCA_000829655_03207, AS4_04510, AS4_03850, GCA_000829655_03469, AS4_03840, GCA_000829655_03633, AS4_14300, AS4_14290, AS4_14280, AS4_14260, AS4_06990
Mixed, incl. Predicted metal-dependent hydrolase, and Arabinose-binding domain of AraC transcription regulator, N-term: GCA_000829655_00103, GCA_000829655_00108, AS4_22640, AS4_02540, AS4_30330, AS4_24960, AS4_32210, AS4_32220, AS4_32230, AS4_32240, AS4_32280, AS4_29110, AS4_29860, GCA_000829655_01483, AS4_36710, AS4_36700, AS4_36690, AS4_41540, AS4_41550, AS4_19730, AS4_20830, AS4_26350, AS4_26340, AS4_39240, AS4_39960, AS4_40290, AS4_01340, AS4_01100, AS4_01090, GCA_000829655_03205, GCA_000829655_03206, GCA_000829655_03207, AS4_04510, AS4_03850, GCA_000829655_03469, AS4_03840, GCA_000829655_03633, AS4_06990
Mixed, incl. Predicted metal-dependent hydrolase, and N,N-dimethylaniline monooxygenase activity: GCA_000829655_00103, GCA_000829655_00108, AS4_22640, AS4_02540, AS4_24960, AS4_32210, AS4_32220, AS4_32230, AS4_32240, AS4_32280, AS4_29110, AS4_29860, GCA_000829655_01483, AS4_36710, AS4_36700, AS4_41540, AS4_41550, AS4_19730, AS4_20830, AS4_26350, AS4_26340, AS4_39240, AS4_39960, AS4_01340, AS4_01100, AS4_01090, GCA_000829655_03205, GCA_000829655_03206, GCA_000829655_03207, AS4_04510, AS4_03850, GCA_000829655_03469, AS4_03840
Mixed, incl. Predicted metal-dependent hydrolase, and N,N-dimethylaniline monooxygenase activity: GCA_000829655_00103, GCA_000829655_00108, AS4_22640, AS4_02540, AS4_24960, AS4_32210, AS4_32220, AS4_32230, AS4_32240, AS4_32280, GCA_000829655_01483, AS4_36710, AS4_36700, AS4_41540, AS4_41550, AS4_19730, AS4_20830, AS4_26350, AS4_26340, AS4_39240, AS4_39960, AS4_01340, AS4_01100, AS4_01090, GCA_000829655_03205, GCA_000829655_03206, GCA_000829655_03207, AS4_04510
Mixed, incl. Predicted metal-dependent hydrolase, and N,N-dimethylaniline monooxygenase activity: AS4_22640, AS4_02540, AS4_24960, AS4_32210, AS4_32220, AS4_32230, AS4_32240, AS4_32280, GCA_000829655_01483, AS4_36710, AS4_36700, AS4_19730, AS4_20830, AS4_26350, AS4_26340, AS4_39240, AS4_39960, AS4_01340, AS4_01100, AS4_01090, GCA_000829655_03205, GCA_000829655_03206, GCA_000829655_03207
Mixed, incl. Predicted metal-dependent hydrolase, and N,N-dimethylaniline monooxygenase activity: AS4_02540, AS4_32210, AS4_32220, AS4_32230, AS4_32240, GCA_000829655_01483, AS4_20830, AS4_26350, AS4_26340, AS4_01100, AS4_01090, GCA_000829655_03205, GCA_000829655_03206, GCA_000829655_03207
Predicted metal-dependent hydrolase, and Steroid metabolic process: AS4_01100, AS4_01090, GCA_000829655_03205, GCA_000829655_03206, GCA_000829655_03207
Predicted metal-dependent hydrolase, and Epoxide hydrolase-like: AS4_02540, AS4_32210, AS4_32220, AS4_32230, AS4_32240, GCA_000829655_01483
Mixed, incl. Polyketide cyclase/dehydrase, and Beta-lactamase: AS4_24960, AS4_32280, AS4_19730, AS4_39240, AS4_39960, AS4_01340
Mixed, incl. DNA-binding HTH domain, TetR-type, conserved site, and HTH-type transcriptional regulator AraC-type, N-terminal: GCA_000829655_00103, GCA_000829655_00108, AS4_41540, AS4_41550, AS4_04510
Fatty acid desaturase, and Uncharacterised conserved protein UCP07580: AS4_29110, AS4_29860, AS4_03850, GCA_000829655_03469, AS4_03840
Arabinose-binding domain of AraC transcription regulator, N-term: AS4_30330, AS4_36690, AS4_40290, GCA_000829655_03633, AS4_06990
Biosynthesis of unsaturated fatty acids: AS4_42770, AS4_42780, AS4_37720, AS4_14300, AS4_14290
Mixed, incl. Hydrocarbon catabolic process, and Secretory lipase: AS4_00100, GCA_000829655_01484, GCA_000829655_01485, GCA_000829655_01486, GCA_000829655_01487, GCA_000829655_01488, AS4_30070, AS4_30080, AS4_38890, AS4_12970, AS4_10020
Aminoacyl-tRNA synthetase, and DNA topoisomerase, type IIA-like domain superfamily: gyrB, gyrA, proS, metG, argS, AS4_21350, leuS, parC, parE, ileS, lysS, ychF, aspS, thrS, pheS, pheT, valS, serS
Mixed, incl. Flavin monooxygenase-like, and Epoxide hydrolase-like: AS4_00100, AS4_30070, AS4_30080, AS4_38890, AS4_10020
Mixed, incl. NADH:flavin oxidoreductase / NADH oxidase family, and Steroid metabolic process: GCA_000829655_01484, GCA_000829655_01485, GCA_000829655_01486, GCA_000829655_01487, GCA_000829655_01488
Mixed, incl. Diol catabolic process, and 1,4-dihydroxy-2-naphthoyl-CoA thioesterase activity: GCA_000829655_00099, GCA_000829655_00100, GCA_000829655_00101, GCA_000829655_00102, GCA_000829655_00105, GCA_000829655_00106, GCA_000829655_00107, AS4_36100, AS4_04310, AS4_04300, AS4_04290, AS4_07000, AS4_07010, AS4_07020
Aminoacyl-tRNA synthetase: proS, metG, argS, leuS, ileS, lysS, aspS, thrS, pheS, pheT, valS, serS
1,4-dihydroxy-2-naphthoyl-CoA thioesterase activity, and Protein of unknown function DUF2750: GCA_000829655_00099, GCA_000829655_00100, GCA_000829655_00101, GCA_000829655_00102, AS4_36100
Diol catabolic process, and Acyl-CoA dehydrogenase, middle domain: AS4_04310, AS4_04300, AS4_04290, AS4_07000, AS4_07010, AS4_07020
Aminoacyl-tRNA synthetase, class Ia, anticodon-binding: proS, metG, argS, leuS, ileS
Mixed, incl. SnoaL-like domain, and Transcription regulator PadR, N-terminal: AS4_23580, GCA_000829655_00781, AS4_23590, fadH-2, AS4_23610, AS4_23620
Mixed, incl. Protein of unknown function DUF6670, and Tetracycline resistance protein TetA/multidrug resistance protein MdtG: AS4_25750, AS4_25740, AS4_25730, AS4_25720, AS4_25710, AS4_25700
Mixed, incl. Triglyceride lipase activity, and AMP-binding, conserved site: AS4_30460, GCA_000829655_00526, AS4_15710, AS4_31290, lifO, AS4_23630, AS4_21660, AS4_24970, filF, AS4_35650, filD, filC, filB, filA, AS4_10580, dgkA, AS4_21090, AS4_21100, AS4_21110, AS4_21120, AS4_21130, AS4_21140, AS4_21150, fadD, AS4_00540, AS4_32780, AS4_03500, AS4_03490, AS4_02750, AS4_14250
Mixed, incl. Triglyceride lipase activity, and AMP-binding, conserved site: AS4_30460, GCA_000829655_00526, AS4_15710, AS4_31290, lifO, AS4_21660, AS4_24970, filF, AS4_35650, filD, filC, filB, filA, AS4_10580, dgkA, fadD, AS4_00540, AS4_32780, AS4_03500, AS4_03490, AS4_14250
Mixed, incl. Proteobacterial lipase chaperone protein, and Triglyceride lipase activity: GCA_000829655_00526, AS4_15710, AS4_31290, lifO, AS4_24970, filF, AS4_35650, filD, filC, filB, filA, AS4_10580, AS4_00540
